Lysine degradation - Candidatus Wolbachia massiliensis
KEGG pathway wms00310
Organism: Candidatus Wolbachia massiliensis (Prokaryotes > Bacteria > Alphaproteobacteria > Wolbachia)
Genes are placed on KEGG's reference pathway by orthology. The organism may not use every step.
Only part of this genome's gene assignments is listed here.
Class: Metabolism > Amino acid metabolism

Reactions:
[Dihydrolipoyllysine-residue succinyltransferase] S-glutaryldihydrolipoyllysine => Glutaryl-CoA. Glutaryl-CoA + Enzyme N6-(dihydrolipoyl)lysine <=> CoA + [Dihydrolipoyllysine-residue succinyltransferase] S-glutaryldihydrolipoyllysine (R02571, EC 2.3.1.61). Catalysed by 2-oxoglutarate dehydrogenase E2 component (dihydrolipoamide succinyltransferase): odhB (ID128_04610).
Enzyme N6-(dihydrolipoyl)lysine => Enzyme N6-(lipoyl)lysine. Enzyme N6-(dihydrolipoyl)lysine + NAD+ <=> Enzyme N6-(lipoyl)lysine + NADH + H+ (R07618, EC 1.8.1.4). Catalysed by dihydrolipoyl dehydrogenase: lpdA (ID128_00110), lpdA (ID128_00120).
